Pentose phosphate pathway in Pontibacillus yanchengensis Y32

Class: Carbohydrate degradation. Proteins placed by automatic annotation (unreviewed entries).

Sub-pathway: D-glyceraldehyde 3-phosphate and beta-D-fructose 6-phosphate from D-ribose 5-phosphate and D-xylulose 5-phosphate (non-oxidative stage)
Step 2 of 3: transaldolase (EC 2.2.1.2). Genes: tal (N782_08860, A0A0A2TJA4)
  D-sedoheptulose 7-phosphate + D-glyceraldehyde 3-phosphate = D-erythrose 4-phosphate + beta-D-fructose 6-phosphate [RHEA:17053]
